L-threonine biosynthesis in Paenibacillus lemnae

Class: Amino-acid biosynthesis. Proteins placed by automatic annotation (unreviewed entries).

Sub-pathway: L-threonine from L-aspartate
Step 1 of 5: aspartate kinase (EC 2.7.2.4). Genes: dapG (HII30_10580, A0A848M646), HII30_13980 (A0A848M9N3)
  L-aspartate + ATP = 4-phospho-L-aspartate + ADP [RHEA:23776]
Step 2 of 5: aspartate-semialdehyde dehydrogenase (EC 1.2.1.11). Genes: asd (HII30_10575, A0A848M9P4)
  L-aspartate 4-semialdehyde + phosphate + NADP(+) = 4-phospho-L-aspartate + NADPH + H(+) [RHEA:24284]
Step 3 of 5: homoserine dehydrogenase (EC 1.1.1.3). Genes: HII30_05910 (A0A848M5D9)
  L-homoserine + NADP(+) = L-aspartate 4-semialdehyde + NADPH + H(+) [RHEA:15761]
Step 4 of 5: homoserine kinase (EC 2.7.1.39). Genes: thrB (HII30_05920, A0A848M6V9)
  L-homoserine + ATP = O-phospho-L-homoserine + ADP + H(+) [RHEA:13985]
Step 5 of 5: threonine synthase (EC 4.2.3.1). Genes: HII30_05915 (A0A848M676)
  O-phospho-L-homoserine + H2O = L-threonine + phosphate [RHEA:10840]
